Organism: Mycolicibacterium peregrinum. Proteins placed by automatic annotation (unreviewed entries).

Sub-pathway: 7,8-dihydroneopterin triphosphate from GTP
Step 1 of 1: GTP cyclohydrolase I (EC 3.5.4.16). Genes: folE (EJD98_16415, A0A1A0W084)
  GTP + H2O = 7,8-dihydroneopterin 3'-triphosphate + formate + H(+) [RHEA:17473]

Pathway: 7,8-dihydroneopterin triphosphate biosynthesis (cofactor biosynthesis) in Mycolicibacterium peregrinum.
